Tetrahydrofolate interconversion in Quercus lobata

Class: One-carbon metabolism. Proteins placed by automatic annotation (unreviewed entries).

Member: glycine hydroxymethyltransferase (EC 2.1.2.1). Genes: LOC115971812 (A0A7N2KRH3), LOC115977495 (A0A7N2L354), LOC115994463 (A0A7N2LZB2), QL06p037307 (A0A7N2LZL4), LOC115994277 (A0A7N2M0H4), LOC115971481 (A0A7N2N6F8), LOC115971218 (A0A7N2RF07)
  (6R)-5,10-methylene-5,6,7,8-tetrahydrofolate + glycine + H2O = (6S)-5,6,7,8-tetrahydrofolate + L-serine [RHEA:15481]
Member: methylenetetrahydrofolate reductase (NADH) (EC 1.5.1.54); methylenetetrahydrofolate reductase [NAD(P)H] (EC 1.5.1.20). Genes: LOC115963670 (A0A7N2RCN7)
  (6S)-5-methyl-5,6,7,8-tetrahydrofolate + NAD(+) = (6R)-5,10-methylene-5,6,7,8-tetrahydrofolate + NADH + H(+) [RHEA:19821]
Member: formate--tetrahydrofolate ligase (EC 6.3.4.3). Genes: LOC115977867 (A0A7N2KLJ8)
  (6S)-5,6,7,8-tetrahydrofolate + formate + ATP = (6R)-10-formyltetrahydrofolate + ADP + phosphate [RHEA:20221]
